Trpm8
Organism: Rattus norvegicus (translated from human by orthology)
Evidence: text mining, prediction, high-throughput screens or automatic expansion of pathway diagrams; not curated as such by hand
Identifier: Q8R455
Protein name: Transient receptor potential cation channel subfamily M member 8

Text-mined or predicted regulation:
- Transcription factors without a cited paper, each regulates transcription of Trpm8: A0A8I5ZMQ8, Egr1, Esr1, Fos, Foxa1, Gata3, Hnf4a [PAZAR, DoRothEA confidence D]; A6IHA5 [ReMap, DoRothEA confidence D]; Mitf [PAZAR, ReMap, DoRothEA confidence B]